A KEGG organism pathway
Organism: Mycobacterium branderi (Prokaryotes > Bacteria > Actinomycetota > Mycobacterium)
Genes are placed on KEGG's reference pathway by orthology. The organism may not use every step.

Genes
  MBRA_35950: epoxide hydrolase [K21159]
  MBRA_50100: epoxide hydrolase [K21159]

Name of this pathway: Biosynthesis of enediyne antibiotics - Mycobacterium branderi
KEGG pathway mbrd01059
Class: Metabolism > Metabolism of terpenoids and polyketides
